Pathway: Toll-like receptor signaling pathway - Cucumis sativus (cucumber)
KEGG pathway csv04620
Organism: Cucumis sativus (cucumber) (Eukaryotes > Plants > Eudicots > Cucumber family)
The steps and any description are KEGG's general ones. This genome's genes are matched to them by orthology.
Class: Organismal Systems > Immune system

[Interactions and regulation (reference wiring, genes placed by orthology)]
  Key: -> activation, -| inhibition, => induced expression, =| repressed expression, --- binding, -+- dissociation, ..> indirect effect, -/- lost interaction, ... state change.
  101218848 [MAP2K1] phosphorylates 101218403 [ERK]

[Genes]
  101207821: putative BPI/LBP family protein At1g04970 [K05399]
  101212911: putative BPI/LBP family protein At1g04970 isoform X1 [K05399]
  101208436: rac-like GTP-binding protein RAC2 [K04392]
  101208639: rac-like GTP-binding protein ARAC7 isoform X1 [K04392]
  101209852: rac-like GTP-binding protein ARAC7 isoform X2 [K04392]
  101210663: rac-like GTP-binding protein ARAC8 [K04392]
  101216083: rac-like GTP-binding protein 5 [K04392]
  101218591: rac-like GTP-binding protein RAC13 [K04392]
  101218715: rac-like GTP-binding protein ARAC1 [K04392]
  101219263: rac-like GTP-binding protein RAC1 [K04392]
  101220160: rac-like GTP-binding protein RAC2 [K04392]
  101218848: mitogen-activated protein kinase kinase 6 [K04368; EC 2.7.12.2]
  101218403: mitogen-activated protein kinase homolog NTF6 [K04371; EC 2.7.11.24]
